Organism: Arabidopsis thaliana
Source: MapMan bin assignment (MapMan store resource 532)

Acid phosphatase (9):
AT4G25150, AT2G38600, AT4G29270, VSP1, AT4G29260, AT5G44020, AT1G04040, VSP2, AT5G51260

MapMan bin: Protein homeostasis > protein storage > vegetative storage protein activities
Identifier: 19.5.2
Parent bin: Protein homeostasis > protein storage
Child terms with annotated genes: Protein homeostasis > protein storage > vegetative storage protein activities > acid phosphatase storage protein (9)
